Glycolysis / Gluconeogenesis in unclassified Erysipelotrichaceae (metagenomic species pangenome msp_0231)
Subsystem of Gut microbiome atlas model msp_0231, a genome-scale metabolic model of unclassified Erysipelotrichaceae (metagenomic species pangenome msp_0231). It holds 20 reactions.
The model file names no subsystems; reactions are grouped by the subsystem or pathway that their identifiers have in BiGG, VMH, KEGG or MetaCyc, so a group may be only a fragment of its pathway.

1. pyruvate:thiamin diphosphate acetaldehydetransferase, EC 1.2.4.1, 2.2.1.6, 4.1.1.1
   Pyruvate + TPP + H+ -> CO2 + 2-Hydroxyethyl-ThPP  (cytosol)

2. 2-Phospho-D-glycerate hydro-lyase, EC 4.2.1.11
   2-Phospho-D-glycerate <-> H2O + Phosphoenolpyruvate  (cytosol)

3. (S)-Lactate:NAD+ oxidoreductase, EC 1.1.1.27
   NADH + Pyruvate + H+ -> NAD + L-Lactate  (cytosol)

4. Ethanol:NAD+ oxidoreductase, EC 1.1.1.1, 1.1.1.71
   NAD + Ethanol <-> NADH + H+ + Acetaldehyde  (cytosol)

5. Acetaldehyde:NAD+ oxidoreductase, EC 1.2.1.3, 1.2.1.5
   H2O + NAD + Acetaldehyde -> NADH + Acetate + 2 H+  (cytosol)

6. alpha-D-Glucose 1-phosphate 1,6-phosphomutase, EC 5.4.2.2, 5.4.2.5
   Glucose-1-phosphate <-> D-glucose-6-phosphate  (cytosol)

7. alpha-D-Glucose 6-phosphate ketol-isomerase, EC 5.1.3.15, 5.3.1.9
   D-glucose-6-phosphate <-> beta-D-Glucose 6-phosphate  (cytosol)

8. beta-D-Glucose 6-phosphate ketol-isomerase, EC 5.3.1.9
   beta-D-Glucose 6-phosphate <-> D-fructose-6-phosphate  (cytosol)

9. D-Glyceraldehyde-3-phosphate ketol-isomerase, EC 5.3.1.1
   Glyceraldehyde3-phosphate <-> Glycerone-phosphate  (cytosol)

10. D-Glyceraldehyde-3-phosphate:NAD+ oxidoreductase(phosphorylating), EC 1.2.1.12, 1.2.1.13, 1.2.1.59
   NAD + Phosphate + Glyceraldehyde3-phosphate <-> NADH + 1,3-Bisphospho-D-glycerate  (cytosol)

11. ATP:3-phospho-D-glycerate 1-phosphotransferase, EC 2.7.2.3
   ADP + 1,3-Bisphospho-D-glycerate -> ATP + H+ + 3-Phosphoglycerate  (cytosol)

12. 2-Phospho-D-glycerate 2,3-phosphomutase, EC 5.4.2.1, 5.4.2.4
   2-Phospho-D-glycerate <-> 3-Phosphoglycerate  (cytosol)

13. alpha-D-Glucose 1-epimerase, EC 5.1.3.3
   D-Glucose <-> beta-D-Glucose  (cytosol)

14. ATP:D-glucose 6-phosphotransferase, EC 2.7.1.1, 2.7.1.2
   ATP + beta-D-Glucose -> ADP + beta-D-Glucose 6-phosphate  (cytosol)

15. Protein-N(pai)-phosphohistidine:sugar N(pai)-phosphotransferase, EC 2.7.1.69
   D-Glucose + H+ + Protein N-pros-phosphohistidine -> D-glucose-6-phosphate + Protein histidine  (cytosol)

16. Protein-N(pai)-phosphohistidine:sugar N(pai)-phosphotransferase, EC 2.7.1.69
   H+ + Salicin + Protein N-pros-phosphohistidine -> Salicin-6P + Protein histidine  (cytosol)

17. Salicin 6-phosphate glucohydrolase, EC 3.2.1.86
   H2O + Salicin-6P -> beta-D-Glucose 6-phosphate + Saligenin  (cytosol)

18. Protein-N(pai)-phosphohistidine:sugar N(pai)-phosphotransferase, EC 2.7.1.69
   H+ + Ursin + Protein N-pros-phosphohistidine -> Arbutin-6P + Protein histidine  (cytosol)

19. Arbutin 6-phosphate glucohydrolase, EC 3.2.1.86
   H2O + Arbutin-6P -> Quinol + beta-D-Glucose 6-phosphate  (cytosol)

20. pyruvate:ferredoxin 2-oxidoreductase (CoA-acetylating), EC 1.2.7.1
   CoA + Pyruvate + 2 Oxidizedferredoxin -> CO2 + Acetyl-CoA + 2 H+ + 2 Reducedferredoxin  (cytosol)